Regulon: Zpz_sc00289.1.g00260.1.am.mk targets (part 2 of 2)
Species: Zoysia pacifica
Database: PlantRegMap

Genes with the motif in their promoter, continued:
Zpz_sc01182.1.g00060.1.es.mkhc, Zpz_sc01185.1.g00020.1.am.mkhc, Zpz_sc01202.1.g00070.1.am.mk, Zpz_sc01202.1.g00080.1.sm.mk, Zpz_sc01214.1.g00010.1.am.mk, Zpz_sc01218.1.g00250.1.es.mkhc, Zpz_sc01218.1.g00260.1.am.mk, Zpz_sc01221.1.g00090.1.sm.mkhc, Zpz_sc01222.1.g00200.1.sm.mkhc, Zpz_sc01225.1.g00060.1.am.mk, Zpz_sc01228.1.g00010.1.sm.mk, Zpz_sc01228.1.g00110.1.sm.mkhc, Zpz_sc01229.1.g00070.1.sm.mk, Zpz_sc01238.1.g00060.1.sm.mkhc, Zpz_sc01242.1.g00050.1.sm.mk, Zpz_sc01243.1.g00040.1.am.mk, Zpz_sc01246.1.g00070.1.am.mk, Zpz_sc01248.1.g00160.1.am.mk, Zpz_sc01250.1.g00220.1.sm.mkhc, Zpz_sc01257.1.g00010.1.am.mk, Zpz_sc01257.1.g00150.1.am.mk, Zpz_sc01264.1.g00040.1.sm.mkhc, Zpz_sc01269.1.g00050.1.am.mk, Zpz_sc01269.1.g00110.1.am.mk, Zpz_sc01273.1.g00030.1.sm.mkhc,
Zpz_sc01274.1.g00090.1.am.mk, Zpz_sc01276.1.g00020.1.am.mk, Zpz_sc01282.1.g00110.1.sm.mk, Zpz_sc01289.1.g00090.1.am.mk, Zpz_sc01289.1.g00160.1.am.mk, Zpz_sc01289.1.g00170.1.sm.mkhc, Zpz_sc01296.1.g00060.1.sm.mkhc, Zpz_sc01301.1.g00050.1.sm.mk, Zpz_sc01312.1.g00010.1.am.mk, Zpz_sc01312.1.g00040.1.am.mk, Zpz_sc01314.1.g00070.1.am.mk, Zpz_sc01315.1.g00020.1.sm.mkhc, Zpz_sc01325.1.g00150.1.es.mkhc, Zpz_sc01326.1.g00070.1.am.mk, Zpz_sc01337.1.g00080.1.sm.mkhc, Zpz_sc01352.1.g00090.1.sm.mk, Zpz_sc01375.1.g00090.1.am.mk, Zpz_sc01380.1.g00010.1.sm.mkhc, Zpz_sc01382.1.g00110.1.sm.mk, Zpz_sc01384.1.g00190.1.am.mk, Zpz_sc01387.1.g00210.1.am.mk, Zpz_sc01387.1.g00220.1.am.mk, Zpz_sc01388.1.g00070.1.am.mk, Zpz_sc01394.1.g00110.1.am.mk, Zpz_sc01394.1.g00170.1.sm.mkhc,
Zpz_sc01412.1.g00060.1.sm.mkhc, Zpz_sc01413.1.g00090.1.am.mk, Zpz_sc01414.1.g00070.1.am.mk, Zpz_sc01416.1.g00070.1.sm.mkhc, Zpz_sc01420.1.g00030.1.am.mk, Zpz_sc01420.1.g00090.1.sm.mkhc, Zpz_sc01420.1.g00100.1.sm.mk, Zpz_sc01421.1.g00120.1.sm.mkhc, Zpz_sc01423.1.g00030.1.am.mk, Zpz_sc01440.1.g00040.1.sm.mkhc, Zpz_sc01441.1.g00110.1.am.mkhc, Zpz_sc01443.1.g00070.1.am.mk, Zpz_sc01443.1.g00120.1.sm.mk, Zpz_sc01444.1.g00070.1.am.mkhc, Zpz_sc01450.1.g00040.1.am.mk, Zpz_sc01450.1.g00050.1.am.mk, Zpz_sc01453.1.g00080.1.am.mk, Zpz_sc01454.1.g00020.1.sm.mk, Zpz_sc01455.1.g00160.1.sm.mk, Zpz_sc01466.1.g00080.1.sm.mkhc, Zpz_sc01467.1.g00020.1.sm.mk, Zpz_sc01467.1.g00070.1.am.mk, Zpz_sc01468.1.g00010.1.am.mk, Zpz_sc01478.1.g00140.1.sm.mkhc, Zpz_sc01478.1.g00160.1.sm.mk,
Zpz_sc01483.1.g00180.1.am.mk, Zpz_sc01493.1.g00040.1.am.mk, Zpz_sc01499.1.g00050.1.sm.mkhc, Zpz_sc01509.1.g00100.1.sm.mk, Zpz_sc01513.1.g00070.1.am.mk, Zpz_sc01527.1.g00080.1.sm.mk, Zpz_sc01528.1.g00040.1.sm.mkhc, Zpz_sc01535.1.g00050.1.am.mk, Zpz_sc01541.1.g00050.1.sm.mkhc, Zpz_sc01541.1.g00060.1.am.mk, Zpz_sc01547.1.g00070.1.sm.mkhc, Zpz_sc01548.1.g00140.1.am.mk, Zpz_sc01548.1.g00150.1.am.mk, Zpz_sc01555.1.g00140.1.sm.mkhc, Zpz_sc01556.1.g00060.1.sm.mkhc, Zpz_sc01578.1.g00110.1.am.mk, Zpz_sc01589.1.g00010.1.am.mk, Zpz_sc01599.1.g00040.1.am.mk, Zpz_sc01603.1.g00040.1.sm.mkhc, Zpz_sc01603.1.g00100.1.am.mk, Zpz_sc01605.1.g00020.1.sm.mkhc, Zpz_sc01605.1.g00030.1.sm.mk, Zpz_sc01610.1.g00160.1.sm.mk, Zpz_sc01619.1.g00120.1.am.mkhc, Zpz_sc01634.1.g00040.1.sm.mkhc,
Zpz_sc01644.1.g00020.1.am.mk, Zpz_sc01644.1.g00080.1.sm.mk, Zpz_sc01654.1.g00040.1.am.mk, Zpz_sc01654.1.g00050.1.am.mk, Zpz_sc01662.1.g00070.1.sm.mk, Zpz_sc01663.1.g00110.1.sm.mk, Zpz_sc01663.1.g00180.1.sm.mk, Zpz_sc01672.1.g00020.1.am.mk, Zpz_sc01677.1.g00110.1.sm.mkhc, Zpz_sc01681.1.g00120.1.sm.mkhc, Zpz_sc01682.1.g00160.1.sm.mkhc, Zpz_sc01683.1.g00050.1.sm.mkhc, Zpz_sc01683.1.g00080.1.sm.mkhc, Zpz_sc01689.1.g00160.1.sm.mkhc, Zpz_sc01694.1.g00170.1.sm.mk, Zpz_sc01697.1.g00140.1.am.mk, Zpz_sc01705.1.g00030.1.sm.mk, Zpz_sc01712.1.g00100.1.am.mk, Zpz_sc01720.1.g00030.1.sm.mkhc, Zpz_sc01720.1.g00040.1.sm.mk, Zpz_sc01727.1.g00050.1.sm.mk, Zpz_sc01733.1.g00130.1.es.mkhc, Zpz_sc01744.1.g00070.1.am.mk, Zpz_sc01759.1.g00040.1.sm.mk, Zpz_sc01766.1.g00050.1.am.mk,
Zpz_sc01770.1.g00140.1.sm.mk, Zpz_sc01773.1.g00140.1.am.mkhc, Zpz_sc01775.1.g00050.1.am.mk, Zpz_sc01779.1.g00010.1.am.mk, Zpz_sc01780.1.g00030.1.sm.mkhc, Zpz_sc01781.1.g00040.1.am.mk, Zpz_sc01799.1.g00090.1.am.mk, Zpz_sc01802.1.g00110.1.sm.mkhc, Zpz_sc01814.1.g00040.1.am.mk, Zpz_sc01815.1.g00100.1.sm.mkhc, Zpz_sc01818.1.g00150.1.am.mk, Zpz_sc01827.1.g00050.1.sm.mk, Zpz_sc01827.1.g00090.1.sm.mkhc, Zpz_sc01828.1.g00060.1.sm.mkhc, Zpz_sc01838.1.g00130.1.sm.mkhc, Zpz_sc01841.1.g00090.1.am.mk, Zpz_sc01854.1.g00040.1.am.mk, Zpz_sc01862.1.g00070.1.sm.mkhc, Zpz_sc01864.1.g00040.1.sm.mkhc, Zpz_sc01864.1.g00090.1.am.mkhc, Zpz_sc01879.1.g00090.1.am.mk, Zpz_sc01893.1.g00180.1.am.mk, Zpz_sc01899.1.g00050.1.sm.mk, Zpz_sc01900.1.g00190.1.sm.mkhc, Zpz_sc01900.1.g00200.1.sm.mk,
Zpz_sc01900.1.g00220.1.am.mkhc, Zpz_sc01912.1.g00040.1.sm.mk, Zpz_sc01914.1.g00130.1.sm.mkhc, Zpz_sc01916.1.g00130.1.sm.mk, Zpz_sc01918.1.g00080.1.am.mk, Zpz_sc01935.1.g00110.1.sm.mk, Zpz_sc01953.1.g00050.1.am.mk, Zpz_sc01972.1.g00090.1.am.mk, Zpz_sc01974.1.g00100.1.sm.mkhc, Zpz_sc01976.1.g00060.1.sm.mkhc, Zpz_sc01976.1.g00070.1.sm.mk, Zpz_sc01990.1.g00050.1.sm.mkhc, Zpz_sc01993.1.g00020.1.am.mk, Zpz_sc02001.1.g00010.1.am.mk, Zpz_sc02001.1.g00030.1.am.mkhc, Zpz_sc02013.1.g00010.1.sm.mkhc, Zpz_sc02016.1.g00020.1.sm.mkhc, Zpz_sc02025.1.g00050.1.am.mkhc, Zpz_sc02045.1.g00140.1.am.mk, Zpz_sc02045.1.g00150.1.sm.mk, Zpz_sc02057.1.g00090.1.sm.mkhc, Zpz_sc02069.1.g00010.1.sm.mkhc, Zpz_sc02075.1.g00170.1.sm.mkhc, Zpz_sc02098.1.g00020.1.sm.mkhc, Zpz_sc02108.1.g00120.1.sm.mkhc,
Zpz_sc02119.1.g00050.1.sm.mkhc, Zpz_sc02124.1.g00100.1.sm.mkhc, Zpz_sc02127.1.g00070.1.sm.mkhc, Zpz_sc02132.1.g00020.1.am.mk, Zpz_sc02136.1.g00010.1.sm.mk, Zpz_sc02142.1.g00040.1.am.mk, Zpz_sc02144.1.g00020.1.am.mk, Zpz_sc02146.1.g00100.1.am.mk, Zpz_sc02146.1.g00110.1.sm.mkhc, Zpz_sc02155.1.g00040.1.sm.mkhc, Zpz_sc02155.1.g00050.1.sm.mk, Zpz_sc02156.1.g00020.1.am.mkhc, Zpz_sc02169.1.g00030.1.am.mk, Zpz_sc02184.1.g00030.1.am.mk, Zpz_sc02188.1.g00040.1.am.mk, Zpz_sc02204.1.g00080.1.am.mk, Zpz_sc02206.1.g00130.1.sm.mk, Zpz_sc02218.1.g00100.1.sm.mkhc, Zpz_sc02228.1.g00030.1.sm.mkhc, Zpz_sc02242.1.g00030.1.sm.mk, Zpz_sc02244.1.g00070.1.sm.mkhc, Zpz_sc02245.1.g00100.1.sm.mkhc, Zpz_sc02247.1.g00050.1.sm.mk, Zpz_sc02250.1.g00130.1.am.mk, Zpz_sc02250.1.g00140.1.am.mk,
Zpz_sc02257.1.g00070.1.am.mk, Zpz_sc02259.1.g00080.1.sm.mkhc, Zpz_sc02261.1.g00050.1.am.mkhc, Zpz_sc02262.1.g00020.1.sm.mkhc, Zpz_sc02282.1.g00020.1.am.mk, Zpz_sc02285.1.g00100.1.sm.mk, Zpz_sc02285.1.g00110.1.sm.mkhc, Zpz_sc02303.1.g00050.1.am.mkhc, Zpz_sc02309.1.g00040.1.am.mk, Zpz_sc02309.1.g00090.1.sm.mk, Zpz_sc02312.1.g00050.1.am.mk, Zpz_sc02332.1.g00010.1.sm.mk, Zpz_sc02352.1.g00030.1.am.mk, Zpz_sc02366.1.g00050.1.sm.mk, Zpz_sc02372.1.g00090.1.sm.mk, Zpz_sc02381.1.g00030.1.sm.mkhc, Zpz_sc02382.1.g00060.1.sm.mk, Zpz_sc02386.1.g00060.1.sm.mk, Zpz_sc02386.1.g00070.1.am.mk, Zpz_sc02388.1.g00010.1.sm.mkhc, Zpz_sc02393.1.g00040.1.sm.mk, Zpz_sc02400.1.g00050.1.sm.mk, Zpz_sc02424.1.g00060.1.am.mk, Zpz_sc02425.1.g00010.1.am.mkhc, Zpz_sc02430.1.g00080.1.am.mk,
Zpz_sc02440.1.g00010.1.sm.mk, Zpz_sc02440.1.g00020.1.am.mk, Zpz_sc02442.1.g00110.1.sm.mkhc, Zpz_sc02443.1.g00050.1.sm.mkhc, Zpz_sc02443.1.g00140.1.sm.mk, Zpz_sc02446.1.g00180.1.am.mk, Zpz_sc02458.1.g00040.1.sm.mkhc, Zpz_sc02474.1.g00010.1.am.mk, Zpz_sc02479.1.g00100.1.sm.mkhc, Zpz_sc02484.1.g00030.1.sm.mk, Zpz_sc02498.1.g00020.1.am.mk, Zpz_sc02501.1.g00040.1.am.mk, Zpz_sc02506.1.g00090.1.sm.mk, Zpz_sc02515.1.g00010.1.am.mk, Zpz_sc02530.1.g00020.1.am.mk, Zpz_sc02530.1.g00050.1.sm.mk, Zpz_sc02569.1.g00070.1.sm.mkhc, Zpz_sc02573.1.g00050.1.sm.mk, Zpz_sc02591.1.g00070.1.sm.mk, Zpz_sc02619.1.g00110.1.am.mk, Zpz_sc02665.1.g00080.1.am.mk, Zpz_sc02668.1.g00040.1.am.mk, Zpz_sc02680.1.g00100.1.am.mkhc, Zpz_sc02680.1.g00110.1.am.mk, Zpz_sc02692.1.g00030.1.am.mk,
Zpz_sc02694.1.g00020.1.sm.mkhc, Zpz_sc02694.1.g00080.1.sm.mk, Zpz_sc02695.1.g00080.1.am.mk, Zpz_sc02717.1.g00010.1.am.mk, Zpz_sc02717.1.g00020.1.sm.mkhc, Zpz_sc02717.1.g00060.1.am.mk, Zpz_sc02755.1.g00020.1.am.mk, Zpz_sc02763.1.g00030.1.sm.mkhc, Zpz_sc02763.1.g00040.1.sm.mk, Zpz_sc02769.1.g00020.1.sm.mk, Zpz_sc02782.1.g00060.1.am.mk, Zpz_sc02783.1.g00010.1.sm.mkhc, Zpz_sc02784.1.g00040.1.am.mk, Zpz_sc02816.1.g00010.1.am.mk, Zpz_sc02843.1.g00050.1.am.mk, Zpz_sc02851.1.g00090.1.sm.mk, Zpz_sc02869.1.g00030.1.am.mkhc, Zpz_sc02869.1.g00040.1.am.mk, Zpz_sc02872.1.g00010.1.sm.mkhc, Zpz_sc02875.1.g00010.1.am.mk, Zpz_sc02884.1.g00020.1.am.mk, Zpz_sc02908.1.g00050.1.am.mk, Zpz_sc02934.1.g00090.1.am.mkhc, Zpz_sc02970.1.g00050.1.am.mk, Zpz_sc02981.1.g00010.1.am.mk,
Zpz_sc02984.1.g00070.1.am.mk, Zpz_sc03000.1.g00050.1.sm.mk, Zpz_sc03017.1.g00050.1.sm.mk, Zpz_sc03019.1.g00090.1.sm.mk, Zpz_sc03021.1.g00050.1.sm.mk, Zpz_sc03021.1.g00070.1.am.mk, Zpz_sc03041.1.g00020.1.sm.mkhc, Zpz_sc03047.1.g00010.1.sm.mk, Zpz_sc03047.1.g00060.1.am.mkhc, Zpz_sc03047.1.g00080.1.sm.mk, Zpz_sc03050.1.g00060.1.sm.mkhc, Zpz_sc03066.1.g00080.1.sm.mk, Zpz_sc03071.1.g00100.1.sm.mk, Zpz_sc03081.1.g00040.1.am.mk, Zpz_sc03096.1.g00030.1.am.mk, Zpz_sc03118.1.g00020.1.sm.mkhc, Zpz_sc03124.1.g00020.1.am.mk, Zpz_sc03129.1.g00030.1.am.mk, Zpz_sc03135.1.g00090.1.sm.mkhc, Zpz_sc03148.1.g00020.1.es.mkhc, Zpz_sc03156.1.g00010.1.am.mk, Zpz_sc03189.1.g00010.1.sm.mk, Zpz_sc03202.1.g00080.1.sm.mk, Zpz_sc03206.1.g00010.1.am.mkhc, Zpz_sc03214.1.g00010.1.am.mkhc,
Zpz_sc03228.1.g00040.1.am.mk, Zpz_sc03231.1.g00020.1.sm.mk, Zpz_sc03234.1.g00010.1.am.mk, Zpz_sc03241.1.g00060.1.sm.mkhc, Zpz_sc03257.1.g00020.1.sm.mkhc, Zpz_sc03270.1.g00030.1.sm.mk, Zpz_sc03279.1.g00080.1.am.mk, Zpz_sc03286.1.g00060.1.am.mk, Zpz_sc03305.1.g00070.1.sm.mkhc, Zpz_sc03312.1.g00020.1.am.mk, Zpz_sc03332.1.g00060.1.sm.mkhc, Zpz_sc03347.1.g00040.1.am.mk, Zpz_sc03491.1.g00050.1.am.mkhc, Zpz_sc03491.1.g00070.1.sm.mkhc, Zpz_sc03500.1.g00040.1.am.mk, Zpz_sc03501.1.g00040.1.am.mk, Zpz_sc03509.1.g00020.1.am.mk, Zpz_sc03532.1.g00010.1.am.mk, Zpz_sc03532.1.g00020.1.am.mk, Zpz_sc03536.1.g00050.1.am.mk, Zpz_sc03580.1.g00040.1.sm.mk, Zpz_sc03585.1.g00070.1.am.mk, Zpz_sc03594.1.g00020.1.sm.mkhc, Zpz_sc03603.1.g00050.1.sm.mkhc, Zpz_sc03637.1.g00020.1.sm.mk,
Zpz_sc03666.1.g00020.1.am.mk, Zpz_sc03676.1.g00060.1.sm.mk, Zpz_sc03699.1.g00020.1.sm.mkhc, Zpz_sc03705.1.g00060.1.sm.mk, Zpz_sc03730.1.g00040.1.sm.mkhc, Zpz_sc03767.1.g00030.1.sm.mk, Zpz_sc03789.1.g00020.1.sm.mk, Zpz_sc03794.1.g00020.1.sm.mkhc, Zpz_sc03804.1.g00020.1.am.mk, Zpz_sc03816.1.g00020.1.sm.mk, Zpz_sc03857.1.g00030.1.am.mk, Zpz_sc03857.1.g00040.1.am.mk, Zpz_sc03863.1.g00010.1.am.mk, Zpz_sc03865.1.g00060.1.am.mk, Zpz_sc03865.1.g00080.1.sm.mkhc, Zpz_sc03878.1.g00010.1.am.mkhc, Zpz_sc03879.1.g00050.1.am.mk, Zpz_sc03884.1.g00030.1.sm.mkhc, Zpz_sc03893.1.g00020.1.sm.mk, Zpz_sc03927.1.g00040.1.sm.mkhc, Zpz_sc03929.1.g00040.1.am.mkhc, Zpz_sc03935.1.g00030.1.sm.mk, Zpz_sc03957.1.g00030.1.am.mk, Zpz_sc03970.1.g00030.1.sm.mk, Zpz_sc03970.1.g00040.1.am.mk,
Zpz_sc04016.1.g00010.1.am.mk, Zpz_sc04016.1.g00020.1.sm.mk, Zpz_sc04071.1.g00030.1.sm.mkhc, Zpz_sc04197.1.g00040.1.am.mk, Zpz_sc04219.1.g00020.1.am.mk, Zpz_sc04221.1.g00020.1.sm.mkhc, Zpz_sc04226.1.g00010.1.am.mk, Zpz_sc04247.1.g00030.1.sm.mk, Zpz_sc04300.1.g00020.1.am.mk, Zpz_sc04354.1.g00010.1.am.mk, Zpz_sc04359.1.g00010.1.am.mk, Zpz_sc04365.1.g00020.1.sm.mk, Zpz_sc04371.1.g00030.1.sm.mk, Zpz_sc04372.1.g00030.1.am.mk, Zpz_sc04379.1.g00020.1.am.mk, Zpz_sc04384.1.g00020.1.am.mk, Zpz_sc04405.1.g00010.1.am.mk, Zpz_sc04407.1.g00010.1.am.mk, Zpz_sc04417.1.g00040.1.am.mk, Zpz_sc04428.1.g00020.1.am.mk, Zpz_sc04439.1.g00020.1.sm.mk, Zpz_sc04460.1.g00010.1.am.mk, Zpz_sc04489.1.g00050.1.am.mk, Zpz_sc04503.1.g00020.1.es.mkhc, Zpz_sc04503.1.g00030.1.am.mk,
Zpz_sc04540.1.g00010.1.am.mkhc, Zpz_sc04566.1.g00020.1.am.mk, Zpz_sc04657.1.g00010.1.am.mk, Zpz_sc04664.1.g00040.1.sm.mkhc, Zpz_sc04772.1.g00020.1.am.mkhc, Zpz_sc04813.1.g00030.1.am.mk, Zpz_sc04813.1.g00040.1.sm.mkhc, Zpz_sc04858.1.g00010.1.sm.mk, Zpz_sc04861.1.g00010.1.am.mkhc, Zpz_sc04878.1.g00010.1.am.mk, Zpz_sc04878.1.g00020.1.am.mkhc, Zpz_sc04906.1.g00010.1.am.mk, Zpz_sc04936.1.g00010.1.am.mkhc, Zpz_sc04946.1.g00040.1.am.mk, Zpz_sc04991.1.g00010.1.am.mk, Zpz_sc05013.1.g00020.1.am.mk, Zpz_sc05088.1.g00010.1.sm.mk, Zpz_sc05126.1.g00020.1.sm.mk, Zpz_sc05128.1.g00020.1.sm.mkhc, Zpz_sc05151.1.g00010.1.am.mk, Zpz_sc05174.1.g00020.1.sm.mk, Zpz_sc05196.1.g00010.1.sm.mkhc, Zpz_sc05263.1.g00030.1.am.mkhc, Zpz_sc05297.1.g00020.1.am.mk, Zpz_sc05328.1.g00020.1.sm.mkhc,
Zpz_sc05340.1.g00020.1.sm.mkhc, Zpz_sc05449.1.g00020.1.am.mk, Zpz_sc05465.1.g00020.1.sm.mk, Zpz_sc05492.1.g00020.1.am.mk, Zpz_sc05553.1.g00010.1.am.mk, Zpz_sc05660.1.g00020.1.am.mk, Zpz_sc05671.1.g00010.1.am.mkhc, Zpz_sc05754.1.g00010.1.sm.mkhc, Zpz_sc05824.1.g00010.1.sm.mk, Zpz_sc05847.1.g00010.1.sm.mkhc, Zpz_sc05917.1.g00010.1.am.mk, Zpz_sc05925.1.g00010.1.am.mkhc, Zpz_sc05938.1.g00010.1.sm.mk, Zpz_sc05969.1.g00020.1.sm.mk, Zpz_sc06068.1.g00010.1.am.mk, Zpz_sc06141.1.g00010.1.am.mk, Zpz_sc06155.1.g00020.1.sm.mk, Zpz_sc06171.1.g00020.1.sm.mk, Zpz_sc06279.1.g00020.1.am.mk, Zpz_sc06361.1.g00010.1.am.mk, Zpz_sc06363.1.g00010.1.am.mk, Zpz_sc06386.1.g00020.1.am.mk, Zpz_sc06857.1.g00010.1.am.mk, Zpz_sc06885.1.g00010.1.sm.mk, Zpz_sc07625.1.g00010.1.sm.mk,
Zpz_sc07650.1.g00010.1.am.mk, Zpz_sc07785.1.g00010.1.sm.mk, Zpz_sc07947.1.g00020.1.sm.mk, Zpz_sc08907.1.g00010.1.am.mk, Zpz_sc09685.1.g00010.1.sm.mk, Zpz_sc11255.1.g00010.1.am.mk
